MapMan bin: Multi-process regulation > calcium-dependent signalling > calcium sensor and kinase (CPK)
Species: Salvia bowleyana
Database: MapMan bin assignment (PLAZA 5.0)
Identifier: 27.7.4
Parent bin: Multi-process regulation > calcium-dependent signalling

Genes assigned to this bin (16):
- SalBow6G3908
- SalBow7G0036
- SalBow1G1525
- SalBow6G5651
- SalBow1G6434
- SalBow6G5063
- SalBow5G5413
- SalBow1G2228
- SalBow3G4565
- SalBow5G2765
- SalBow7G3636
- SalBow6G2409
- SalBow5G2947
- SalBow8G0333
- SalBow7G4407
- SalBow5G3162
